MapMan bin: Multi-process regulation > phosphatidylinositol and inositol phosphate system > biosynthesis
Species: Prasinoderma coloniale
Database: MapMan bin assignment (PLAZA 5.0)
Identifier: 27.5.1
Parent bin: Multi-process regulation > phosphatidylinositol and inositol phosphate system
Child terms with annotated genes: Multi-process regulation > phosphatidylinositol and inositol phosphate system > biosynthesis > phosphatidylinositol synthase (PIS) (1); Multi-process regulation > phosphatidylinositol and inositol phosphate system > biosynthesis > lyso-phosphatidylinositol acyltransferase (LPIAT) (1); Multi-process regulation > phosphatidylinositol and inositol phosphate system > biosynthesis > myo-inositol-1-phosphate synthase (MIPS) (1); Multi-process regulation > phosphatidylinositol and inositol phosphate system > biosynthesis > phosphatidylinositol kinase activities (6); Multi-process regulation > phosphatidylinositol and inositol phosphate system > biosynthesis > inositol phosphate kinase activities (3)

Multi-process regulation > phosphatidylinositol and inositol phosphate system > biosynthesis > phosphatidylinositol synthase (PIS) (1):
- PRCOL_00004558

Multi-process regulation > phosphatidylinositol and inositol phosphate system > biosynthesis > lyso-phosphatidylinositol acyltransferase (LPIAT) (1):
PRCOL_00004374

Multi-process regulation > phosphatidylinositol and inositol phosphate system > biosynthesis > myo-inositol-1-phosphate synthase (MIPS) (1):
PRCOL_00004431

Multi-process regulation > phosphatidylinositol and inositol phosphate system > biosynthesis > phosphatidylinositol kinase activities (6):
PRCOL_00000890, PRCOL_00005596, PRCOL_00000780, PRCOL_00002290, PRCOL_00006873, PRCOL_00002135

Multi-process regulation > phosphatidylinositol and inositol phosphate system > biosynthesis > inositol phosphate kinase activities (3):
PRCOL_00003213 PRCOL_00004287 PRCOL_00004618
